Isopentenyl diphosphate biosynthesis via DXP pathway in Allobosea psychrotolerans

Class: Isoprenoid biosynthesis. Proteins placed by automatic annotation (unreviewed entries).

Sub-pathway: isopentenyl diphosphate from 1-deoxy-D-xylulose 5-phosphate
Step 1 of 6: 1-deoxy-D-xylulose-5-phosphate reductoisomerase (EC 1.1.1.267). Genes: dxr (CYD53_102252, A0A2S4MKU4)
  2-C-methyl-D-erythritol 4-phosphate + NADP(+) = 1-deoxy-D-xylulose 5-phosphate + NADPH + H(+) [RHEA:13717]
Step 3 of 6: 4-(cytidine 5'-diphospho)-2-C-methyl-D-erythritol kinase (EC 2.7.1.148). Genes: ispE (CYD53_116132, A0A2S4M0E2)
  4-CDP-2-C-methyl-D-erythritol + ATP = 4-CDP-2-C-methyl-D-erythritol 2-phosphate + ADP + H(+) [RHEA:18437]
Step 4 of 6: 2-C-methyl-D-erythritol 2,4-cyclodiphosphate synthase (EC 4.6.1.12); 2-C-methyl-D-erythritol 4-phosphate cytidylyltransferase (EC 2.7.7.60). Genes: ispDF (CYD53_10286, A0A2S4MKJ9)
  4-CDP-2-C-methyl-D-erythritol 2-phosphate = 2-C-methyl-D-erythritol 2,4-cyclic diphosphate + CMP [RHEA:23864]
  2-C-methyl-D-erythritol 4-phosphate + CTP + H(+) = 4-CDP-2-C-methyl-D-erythritol + diphosphate [RHEA:13429]
Step 5 of 6: (E)-4-hydroxy-3-methylbut-2-enyl-diphosphate synthase (flavodoxin) (EC 1.17.7.3). Genes: ispG (CYD53_106143, A0A2S4MAT4)
  (2E)-4-hydroxy-3-methylbut-2-enyl diphosphate + oxidized [flavodoxin] + H2O + 2 H(+) = 2-C-methyl-D-erythritol 2,4-cyclic diphosphate + reduced [flavodoxin] [RHEA:43604]
Step 6 of 6: 4-hydroxy-3-methylbut-2-enyl diphosphate reductase (EC 1.17.7.4). Genes: ispH (CYD53_111138, A0A2S4M4S2)
  dimethylallyl diphosphate + 2 oxidized [2Fe-2S]-[ferredoxin] + H2O = (2E)-4-hydroxy-3-methylbut-2-enyl diphosphate + 2 reduced [2Fe-2S]-[ferredoxin] + 2 H(+) [RHEA:24825]
  isopentenyl diphosphate + 2 oxidized [2Fe-2S]-[ferredoxin] + H2O = (2E)-4-hydroxy-3-methylbut-2-enyl diphosphate + 2 reduced [2Fe-2S]-[ferredoxin] + 2 H(+) [RHEA:24488]
